One subsystem of AGORA2 Roseburia intestinalis ERR2230070, a genome-scale metabolic model of Roseburia intestinalis ERR2230070, version 2.01: 18 reactions.

reaction | equation | compartment | EC | gene rule | PMID
Chorismate pyruvate lyase | chorismate -> 4-hydroxybenzoate + Pyruvate | cytosol | 4.1.3.40 | - | -
Hydroxybenzoate octaprenyltransferase | 4-hydroxybenzoate + all-trans-Octaprenyl diphosphate -> 3-Octaprenyl-4-hydroxybenzoate + Diphosphate | cytosol | 2.5.1.39 | - | -
Octaprenyl-hydroxybenzoate decarboxylase | 3-Octaprenyl-4-hydroxybenzoate + proton -> 2-Octaprenylphenol + Carbon dioxide | cytosol | 4.1.1.- | - | -
2-Octaprenylphenol hydroxylase (anaerobic) | 2-Octaprenylphenol + 2 ATP + 3 Water + Nicotinamide adenine dinucleotide -> 2-Octaprenyl-6-hydroxyphenol + 2 ADP + 3 proton + Nicotinamide adenine dinucleotide - reduced + 2 hydrogenphosphate | cytosol | - | - | -
2-octaprenyl-6-hydroxyphenol methylase | 2-Octaprenyl-6-hydroxyphenol + S-Adenosyl-L-methionine -> 2-Octaprenyl-6-methoxyphenol + S-Adenosyl-L-homocysteine + proton | cytosol | 2.1.1.222, 2.1.1.64 | - | -
2-octaprenyl-6-methoxyphenol hydroxylase (anaerobic) | 2-Octaprenyl-6-methoxyphenol + 2 ATP + 3 Water + Nicotinamide adenine dinucleotide -> 2-Octaprenyl-6-methoxy-1,4-benzoquinol + 2 ADP + 3 proton + Nicotinamide adenine dinucleotide - reduced + 2 hydrogenphosphate | cytosol | 1.14.13.- | - | -
2-Octaprenyl-6-methoxy-benzoquinol methylase | 2-Octaprenyl-6-methoxy-1,4-benzoquinol + S-Adenosyl-L-methionine -> 2-Octaprenyl-3-methyl-6-methoxy- 1,4-benzoquinol + S-Adenosyl-L-homocysteine + proton | cytosol | 2.1.1.201 | - | -
2-Octaprenyl-3-methyl-6-methoxy-1,4-benzoquinol hydroxylase (anaerobic) | 2-Octaprenyl-3-methyl-6-methoxy- 1,4-benzoquinol + 2 ATP + 3 Water + Nicotinamide adenine dinucleotide -> 2-Octaprenyl-3-methyl-5-hydroxy-6-methoxy-1,4-benzoquinol + 2 ADP + 3 proton + Nicotinamide adenine dinucleotide - reduced + 2 hydrogenphosphate | cytosol | 1.14.13.- | - | -
3-Dimethylubiquinonol 3-methyltransferase | 2-Octaprenyl-3-methyl-5-hydroxy-6-methoxy-1,4-benzoquinol + S-Adenosyl-L-methionine -> S-Adenosyl-L-homocysteine + proton + Ubiquinol-8 | cytosol | 2.1.1.64 | - | -
S-adenosylmethione:2-demthylmenaquinone methyltransferase (menaquinone 7), reversed | S-Adenosyl-L-homocysteine + proton + Menaquinone 7 -> 2-Demethylmenaquinone 7 + S-Adenosyl-L-methionine | cytosol | 2.1.1.163 | - | -
1,4-dihydroxy-2-naphthoate polyprenyltransferase | 2-Demethylmenaquinone 7 + Carbon dioxide + Nicotinamide adenine dinucleotide - reduced + Diphosphate -> 1,4-Dihydroxy-2-naphthoate + all-trans-Heptaprenyl diphosphate + Nicotinamide adenine dinucleotide | cytosol | 2.5.1.74 | - | -
1,4-dihydroxy-2-naphthoate octaprenyltransferase | 1,4-Dihydroxy-2-naphthoate + proton + all-trans-Octaprenyl diphosphate -> 2-Demethylmenaquinol 8 + Carbon dioxide + Diphosphate | cytosol | 2.5.1.74 | - | -
S-adenosylmethione:2-demthylmenaquinone methyltransferase (menaquinone 8) | 2-Demethylmenaquinone 8 + S-Adenosyl-L-methionine -> S-Adenosyl-L-homocysteine + proton + Menaquinone 8 | cytosol | - | - | -
2 succinyl 6 hydroxy 2 4 cyclohexadiene 1 carboxylate synthase | 2-Oxoglutarate + proton + Isochorismate <-> 2-Succinyl-6-hydroxy-2,4-cyclohexadiene-1-carboxylate + Carbon dioxide + Pyruvate | cytosol | 4.2.99.20, 2.2.1.9 | - | -
O-succinylbenzoate-CoA synthase | 2-Succinyl-6-hydroxy-2,4-cyclohexadiene-1-carboxylate -> Water + o-Succinylbenzoate | cytosol | 4.2.1.- | - | -
o-succinylbenzoate-CoA ligase | ATP + Coenzyme A + o-Succinylbenzoate -> AMP + Diphosphate + O-Succinylbenzoyl-CoA | cytosol | 6.2.1.26 | - | -
naphthoate synthase | O-Succinylbenzoyl-CoA -> Coenzyme A + 1,4-Dihydroxy-2-naphthoate | cytosol | 4.1.3.36 | - | -
isochorismate synthase | chorismate <-> Isochorismate | cytosol | 5.4.99.6 | - | -

Subsystem: Ubiquinone and other terpenoid-quinone biosynthesis